# Steroid degradation - Thalassospira lucentensis
KEGG pathway tlu00984
Organism: Thalassospira lucentensis (Prokaryotes > Bacteria > Alphaproteobacteria > Thalassospira)
Genes are placed on KEGG's reference pathway by orthology. The organism may not use every step.
Class: Metabolism > Xenobiotics biodegradation and metabolism

## Reactions
- 3-[(3aS,4S,5R,7aS)-5-Hydroxy-7a-methyl-1-oxooctahydro-1H-inden-4-yl]-3-oxopropanoyl-CoA => Acetyl-CoA + (3aS,4S,5R,7aS)-5-Hydroxy-7a-methyl-1-oxooctahydro-1H-indene-4-carboxyl-CoA. 3-[(3aS,4S,5R,7aS)-5-Hydroxy-7a-methyl-1-oxooctahydro-1H-inden-4-yl]-3-oxopropanoyl-CoA + CoA <=> (3aS,4S,5R,7aS)-5-Hydroxy-7a-methyl-1-oxooctahydro-1H-indene-4-carboxyl-CoA + Acetyl-CoA (R13479, EC 2.3.1.16). Catalysed by acetyl-CoA acyltransferase: R1T41_06870.
- 9-Carboxy-6-methyl-3,7-dioxononanoyl-CoA => Acetyl-CoA + 7-Carboxy-4-methyl-5-oxoheptanoyl-CoA. 9-Carboxy-6-methyl-3,7-dioxononanoyl-CoA + CoA <=> 7-Carboxy-4-methyl-5-oxoheptanoyl-CoA + Acetyl-CoA (R13483, EC 2.3.1.16). Catalysed by acetyl-CoA acyltransferase: R1T41_06870.
- 3,24-Dioxocholest-4-en-26-oyl-CoA => Propanoyl-CoA + 3-Oxochol-4-en-24-oyl-CoA. 3,24-Dioxocholest-4-en-26-oyl-CoA + CoA <=> 3-Oxochol-4-en-24-oyl-CoA + Propanoyl-CoA (R13467, EC 2.3.1.16). Catalysed by acetyl-CoA acyltransferase: R1T41_06870.
- 3,22-Dioxochol-4-en-24-oyl-CoA => Acetyl-CoA + 3-Oxopregnene-20-carboxyl-CoA. 3,22-Dioxochol-4-en-24-oyl-CoA + CoA <=> 3-Oxopregnene-20-carboxyl-CoA + Acetyl-CoA (R13471, EC 2.3.1.16). Catalysed by acetyl-CoA acyltransferase: R1T41_06870.
